Pathway: Nucleotide excision repair - Halalkaliarchaeum sp. AArc-CO
KEGG pathway haaa03420
Organism: Halalkaliarchaeum sp. AArc-CO (Prokaryotes > Archaea > Methanobacteriota > Halalkaliarchaeum)
Genes are placed on KEGG's reference pathway by orthology. The organism may not use every step.
Class: Genetic Information Processing > Replication and repair

## Genes
- uvrA (AArcCO_2225): Excinuclease ABC subunit A, ATPase [K03701]
- uvrB (AArcCO_3057): Excinuclease ABC subunit B, helicase [K03702]
- uvrC (AArcCO_0188): Excinuclease ABC subunit C [K03703]
- uvrD (AArcCO_0610): Superfamily I DNA and RNA helicase [K03657; EC 5.6.2.4]
- recB (AArcCO_1374): ATP-dependent exoDNAse (exonuclease V) beta subunit (contains helicase and exonuclease domains) [K03657; EC 5.6.2.4]
- lig (AArcCO_2903): NAD-dependent DNA ligase [K01972; EC 6.5.1.2]
- xpb (AArcCO_1062): ssDNA-dependent ATPase, helicase superfamily II [K10843; EC 5.6.2.4]
- dinG (AArcCO_0190): Rad3-related DNA helicase [K10844; EC 5.6.2.3]
- dinG3 (AArcCO_1555): Rad3-related DNA helicase [K10844; EC 5.6.2.3]
- rpa1-2 (AArcCO_0163): ssDNA-binding replication factor A, large subunit [K07466]
- dnaN (AArcCO_3063): DNA polymerase sliding clamp subunit [K04802]
